A KEGG organism pathway
Organism: Xylanimonas cellulosilytica (Prokaryotes > Bacteria > Actinomycetota > Xylanimonas)
The steps and any description are KEGG's general ones. This genome's genes are matched to them by orthology.

[Reactions]
* (6Z,9Z,12Z,15Z,18Z,21Z)-Tetracosahexaenoyl-CoA => (2E,6Z,9Z,12Z,15Z,18Z,21Z)-Tetracosaheptaenoyl-CoA. (6Z,9Z,12Z,15Z,18Z,21Z)-Tetracosahexaenoyl-CoA + Oxygen <=> (2E,6Z,9Z,12Z,15Z,18Z,21Z)-Tetracosaheptaenoyl-CoA + Hydrogen peroxide (R07934, EC 1.3.3.6). Catalysed by acyl-CoA oxidase: Xcel_3111.
* (6Z,9Z,12Z,15Z,18Z)-Tetracosapentaenoyl-CoA => (2E,6Z,9Z,12Z,15Z,18Z)-Tetracosahexaenoyl-CoA. (6Z,9Z,12Z,15Z,18Z)-Tetracosapentaenoyl-CoA + Oxygen <=> (2E,6Z,9Z,12Z,15Z,18Z)-Tetracosahexaenoyl-CoA + Hydrogen peroxide (R07950, EC 1.3.3.6). Catalysed by acyl-CoA oxidase: Xcel_3111.
* Palmitoyl-CoA => Hexadecanoic acid. Palmitoyl-CoA + H2O <=> CoA + Hexadecanoic acid (R01274, EC 3.1.2.20). Catalysed by acyl-CoA thioesterase II: Xcel_0306, Xcel_1097.

The pathway described above: Biosynthesis of unsaturated fatty acids - Xylanimonas cellulosilytica
KEGG pathway xce01040
Class: Metabolism > Lipid metabolism
